Pip5kl1
Organism: Rattus norvegicus (translated from human by orthology)
Evidence: text mining, prediction, high-throughput screens or automatic expansion of pathway diagrams; not curated as such by hand
Identifier: A0A8I6AHS9

Text-mined or predicted regulation:
Transcription factors without a cited paper, each regulates transcription of Pip5kl1: A0A8I5ZMQ8, Egr1, Ets1, Fos, Foxa1 [PAZAR, DoRothEA confidence D]; E2f4 [ARACNe-GTEx, PAZAR, DoRothEA confidence D]; Myc [RegNetwork, TRED, DoRothEA confidence D]